# Homologous recombination - Fictibacillus phosphorivorans
KEGG pathway fpn03440
Organism: Fictibacillus phosphorivorans (Prokaryotes > Bacteria > Bacilli > Fictibacillus)
Genes are placed on KEGG's reference pathway by orthology. The organism may not use every step.
Class: Genetic Information Processing > Replication and repair

Genes
ABE65_014840: single-stranded-DNA-specific exonuclease RecJ [K07462; EC 3.1.-.-]
ABE65_021230: single-stranded DNA-binding protein [K03111]
ABE65_021330: DNA replication/repair protein RecF [K03629]
ABE65_014350: DNA repair protein RecO [K03584]
ABE65_000095: recombination protein RecR [K06187]
ABE65_009015: DNA recombination/repair protein RecA [K03553]
ABE65_015460: DNA polymerase I [K02335; EC 2.7.7.7]
ABE65_014895: Holliday junction DNA helicase RuvA [K03550]
ABE65_014890: Holliday junction DNA helicase RuvB [K03551; EC 5.6.2.4]
ABE65_008445: ATP-dependent DNA helicase RecG [K03655; EC 5.6.2.4]
ABE65_014765: hypothetical protein [K03581; EC 3.1.11.5]
dnaE (ABE65_015540): DNA polymerase III subunit alpha [K02337; EC 2.7.7.7]
polC (ABE65_008825): PolC-type DNA polymerase III [K03763; EC 2.7.7.7]
ABE65_005440: hypothetical protein [K02338; EC 2.7.7.7]
ABE65_021320: DNA polymerase III subunit beta [K02338; EC 2.7.7.7]
ABE65_000085: DNA polymerase III subunit gamma/tau [K02343; EC 2.7.7.7]
ABE65_014485: DNA polymerase III subunit delta [K02340; EC 2.7.7.7]
ABE65_000160: DNA polymerase III subunit delta' [K02341; EC 2.7.7.7]
ABE65_005535: DNA polymerase III subunit epsilon [K02342; EC 2.7.7.7]
ABE65_008360: primosomal protein N' [K04066; EC 5.6.2.4]
